L-methionine biosynthesis via de novo pathway in Pandoraea bronchicola

Class: Amino-acid biosynthesis. Proteins placed by automatic annotation (unreviewed entries).

Sub-pathway: L-homoserine from L-aspartate
Step 1 of 3: aspartate kinase (EC 2.7.2.4). Genes: PBR20603_01887 (A0A5E5BRJ3)
  L-aspartate + ATP = 4-phospho-L-aspartate + ADP [RHEA:23776]
Step 2 of 3: aspartate-semialdehyde dehydrogenase (EC 1.2.1.11). Genes: asd (PBR20603_01851, A0A5E5BUB7)
  L-aspartate 4-semialdehyde + phosphate + NADP(+) = 4-phospho-L-aspartate + NADPH + H(+) [RHEA:24284]

Sub-pathway: O-succinyl-L-homoserine from L-homoserine
Step 1 of 1: homoserine O-succinyltransferase (EC 2.3.1.46). Genes: metXS (PBR20603_00565, A0A5E5BLU2)
  L-homoserine + succinyl-CoA = O-succinyl-L-homoserine + CoA [RHEA:22008]

Sub-pathway: L-homocysteine from O-succinyl-L-homoserine
Step 1 of 1. Genes: metZ (PBR20603_01864, A0A5E5BTZ6)
  O-succinyl-L-homoserine + hydrogen sulfide = L-homocysteine + succinate [RHEA:27826]

Sub-pathway: L-methionine from L-homocysteine (MetE route)
Step 1 of 1: 5-methyltetrahydropteroyltriglutamate--homocysteine S-methyltransferase (EC 2.1.1.14). Genes: metE (PBR20603_00979, A0A5E5BMY6), metE (PBR20603_04184, A0A5E5C0W6)
  5-methyltetrahydropteroyltri-L-glutamate + L-homocysteine = tetrahydropteroyltri-L-glutamate + L-methionine [RHEA:21196]

Sub-pathway: L-methionine from L-homocysteine (MetH route)
Step 1 of 1: methionine synthase (EC 2.1.1.13). Genes: metH_1 (PBR20603_00400, A0A5E5BQE7)
  (6S)-5-methyl-5,6,7,8-tetrahydrofolate + L-homocysteine = (6S)-5,6,7,8-tetrahydrofolate + L-methionine [RHEA:11172]

Not placed at a step:
Other members. Genes: PBR20603_03526 (A0A5E5BVC6)
